MapMan bin: Protein modification > phosphorylation > TKL protein kinase superfamily > receptor-like protein kinase (RLCK-XII)
Species: Selaginella moellendorffii
Database: MapMan bin assignment (PLAZA 5.0)
Identifier: 18.4.1.42
Parent bin: Protein modification > phosphorylation > TKL protein kinase superfamily

Genes assigned to this bin (1):
- SMO139G0020
